Pathway: Glycerolipid metabolism - Paraburkholderia kirstenboschensis
KEGG pathway pkf00561
Organism: Paraburkholderia kirstenboschensis (Prokaryotes > Bacteria > Betaproteobacteria > Paraburkholderia)
Genes are placed on KEGG's reference pathway by orthology. The organism may not use every step.
Class: Metabolism > Lipid metabolism

## Reactions
1-Acyl-sn-glycerol 3-phosphate => Phosphatidate. Phosphatidate + CoA <=> 1-Acyl-sn-glycerol 3-phosphate + Acyl-CoA (R02241, EC 2.3.1.51). Catalysed by 1-acyl-sn-glycerol-3-phosphate acyltransferase: RW095_14370, RW095_37350, RW095_38880.
1-Acylglycerol => Glycerol. 1-Acylglycerol + H2O <=> Glycerol + Fatty acid (R01351, EC 3.1.1.23). Catalysed by acylglycerol lipase: RW095_23430.
Glycerol => sn-Glycerol 3-phosphate. ATP + Glycerol <=> ADP + sn-Glycerol 3-phosphate (R00847, EC 2.7.1.30). Catalysed by glycerol kinase: glpK (RW095_32250).
Acyl phosphate + sn-Glycerol 3-phosphate => 1-Acyl-sn-glycerol 3-phosphate. Acyl phosphate + sn-Glycerol 3-phosphate <=> 1-Acyl-sn-glycerol 3-phosphate + Orthophosphate (R12241, EC 2.3.1.275). Catalysed by acyl phosphate:glycerol-3-phosphate acyltransferase: plsY (RW095_31630).
1,2-Diacyl-sn-glycerol => Phosphatidate. ATP + 1,2-Diacyl-sn-glycerol <=> ADP + Phosphatidate (R02240, EC 2.7.1.107). Catalysed by diacylglycerol kinase (ATP): RW095_40760.
1,2-Diacyl-sn-glycerol => 1,2-Diacyl-3-alpha-D-glucosyl-sn-glycerol. UDP-glucose + 1,2-Diacyl-sn-glycerol <=> UDP + 1,2-Diacyl-3-alpha-D-glucosyl-sn-glycerol (R10850, EC 2.4.1.337). Catalysed by 1,2-diacylglycerol 3-alpha-glucosyltransferase/glucuronosyltransferase: RW095_40765.
Glycerol <=> Glycerone. Glycerol + NAD+ <=> Glycerone + NADH + H+ (R01034, EC 1.1.1.6). Catalysed by glycerol dehydrogenase: RW095_08500.
Glycerone => Glycerone phosphate. Phosphoenolpyruvate + Glycerone <=> Pyruvate + Glycerone phosphate (R01012, EC 2.7.1.121). Catalysed by phosphoenolpyruvate---glycerone phosphotransferase subunit DhaK: dhaK (RW095_20505), RW095_21845; phosphoenolpyruvate---glycerone phosphotransferase subunit DhaL: dhaL (RW095_20500), RW095_21850.
D-Glyceraldehyde <=> D-Glycerate. D-Glyceraldehyde + NAD+ + H2O <=> D-Glycerate + NADH + H+ (R01752, EC 1.2.1.3). Catalysed by aldehyde dehydrogenase (NAD+): RW095_29285, RW095_17775, RW095_22020, RW095_01005, RW095_22635, RW095_28575, RW095_36505, RW095_39870, RW095_12055, RW095_12295.
D-Glycerate => 2-Phospho-D-glycerate. D-Glycerate + ATP <=> 2-Phospho-D-glycerate + ADP (R08572, EC 2.7.1.165). Catalysed by glycerate 2-kinase: RW095_27640.
Glycerol <=> D-Glyceraldehyde. Glycerol + NADP+ <=> D-Glyceraldehyde + NADPH + H+ (R01041, EC 1.1.1.2). Catalysed by alcohol dehydrogenase (NADP+): RW095_09115.
Acyl-[acyl-carrier protein] => Acyl phosphate. Acyl-[acyl-carrier protein] + Orthophosphate <=> Acyl phosphate + Acyl-carrier protein (R12240, EC 2.3.1.274). Catalysed by phosphate acyltransferase: plsX (RW095_23770).
